Novobiocin biosynthesis - Gimesia fumaroli
KEGG pathway gfm00401
Organism: Gimesia fumaroli (Prokaryotes > Bacteria > Planctomycetota > Gimesia)
Genes are placed on KEGG's reference pathway by orthology. The organism may not use every step.
Class: Metabolism > Biosynthesis of other secondary metabolites

## Reactions
L-Tyrosine <=> 3-(4-Hydroxyphenyl)pyruvate. L-Tyrosine + 2-Oxoglutarate <=> 3-(4-Hydroxyphenyl)pyruvate + L-Glutamate (R00734, EC 2.6.1.1, 2.6.1.9). Catalysed by aspartate aminotransferase: Enr17x_47240; histidinol-phosphate aminotransferase: hisC (Enr17x_08210).
Prephenate => 3-(4-Hydroxyphenyl)pyruvate. Prephenate + NAD+ <=> 3-(4-Hydroxyphenyl)pyruvate + CO2 + NADH + H+ (R01728, EC 1.3.1.12). Catalysed by prephenate dehydrogenase: Enr17x_12220.
